One subsystem of Gut microbiome atlas model msp_0658, a genome-scale metabolic model of unclassified Bacteroides (metagenomic species pangenome msp_0658): 5 reactions.
The model file names no subsystems; reactions are grouped by the subsystem or pathway that their identifiers have in BiGG, VMH, KEGG or MetaCyc, so a group may be only a fragment of its pathway.

1. rxn03644, EC 5.-.-.-
   D-arabino-6-Phospho-hex-3-ulose ⇌ D-fructose-6-phosphate  (cytosol)

2. ATP:D-fructose-6-phosphate 1-phosphotransferase, EC 2.7.1.11
   ATP + D-fructose-6-phosphate → ADP + D-fructose-1,6-bisphosphate  (cytosol)

3. D-Fructose-1,6-bisphosphate 1-phosphohydrolase, EC 3.1.3.11
   H2O + D-fructose-1,6-bisphosphate → Phosphate + H+ + D-fructose-6-phosphate  (cytosol)

4. D-Fructose-1,6-bisphosphate D-glyceraldehyde-3-phosphate-lyase, EC 4.1.2.13
   D-fructose-1,6-bisphosphate ⇌ Glycerone-phosphate + Glyceraldehyde3-phosphate  (cytosol)

5. carbon-monoxide,water:ferredoxin oxidoreductase, EC 1.2.7.4
   H2O + CO + Oxidizedferredoxin ⇌ CO2 + 3 H+ + Reducedferredoxin  (cytosol)

Subsystem: Methane metabolism